Organism: Homo sapiens

Components:
- CAPN15 (Calpain-15, UniProt O75808)
- RND2 (Rho-related GTP-binding protein RhoN, UniProt P52198)
- MERTK (Tyrosine-protein kinase Mer, UniProt Q12866)
- NBEAL1 (Neurobeachin-like protein 1, UniProt Q6ZS30)
- PRICKLE2 (Prickle-like protein 2, UniProt Q7Z3G6)
- ANKRD18A (Ankyrin repeat domain-containing protein 18A, UniProt Q8IVF6)
- TC2N (Tandem C2 domains nuclear protein, UniProt Q8N9U0)
- MATCAP2 (Putative tyrosine carboxypeptidase MATCAP2, UniProt Q8NCT3)
- NKD1 (Protein naked cuticle homolog 1, UniProt Q969G9)
- RNF125 (E3 ubiquitin-protein ligase RNF125, UniProt Q96EQ8)
- PRICKLE1 (Prickle-like protein 1, UniProt Q96MT3)
- SECISBP2 (Selenocysteine insertion sequence-binding protein 2, UniProt Q96T21)
- CDCA7 (Cell division cycle-associated protein 7, UniProt Q9BWT1)
- MOV10L1 (RNA helicase Mov10l1, UniProt Q9BXT6)
- NRSN2 (Neurensin-2, UniProt Q9GZP1)
- RIMS4 (Regulating synaptic membrane exocytosis protein 4, UniProt Q9H426)
- DACT1 (Dapper homolog 1, UniProt Q9NYF0)
- ANKIB1 (Ankyrin repeat and IBR domain-containing protein 1, UniProt Q9P2G1)
- DIP2C (Disco-interacting protein 2 homolog C, UniProt Q9Y2E4)
- KCNE3 (Potassium voltage-gated channel subfamily E member 3, UniProt Q9Y6H6)
- ROBO1 (Roundabout homolog 1, UniProt Q9Y6N7)

hu.MAP: huMAP3_08831.1
Evidence: machine learning method evidence used in automatic assertion (ECO:0008004)

Complex: Predicted complex ANKIB1-ANKRD18A-CAPN15-CDCA7 and others
Complex Portal accession: CPX-17114